Pathway: DNA replication - Shewanella seohaensis
KEGG pathway sseh03030
Organism: Shewanella seohaensis (Prokaryotes > Bacteria > other Gammaproteobacteria > Shewanella)
Genes are placed on KEGG's reference pathway by orthology. The organism may not use every step.
Class: Genetic Information Processing > Replication and repair

[Genes]
holB (N7V09_14430): DNA polymerase III subunit delta' [K02341; EC 2.7.7.7]
holA (N7V09_18355): DNA polymerase III subunit delta [K02340; EC 2.7.7.7]
N7V09_17550: DNA polymerase III subunit chi [K02339; EC 2.7.7.7]
dnaN (N7V09_02530): DNA polymerase III subunit beta [K02338; EC 2.7.7.7]
dnaB (N7V09_19875): replicative DNA helicase [K02314; EC 5.6.2.3]
dnaG (N7V09_07845): DNA primase [K02316; EC 2.7.7.101]
ssb (N7V09_05240): single-stranded DNA-binding protein [K03111]
rnhB (N7V09_09260): ribonuclease HII [K03470; EC 3.1.26.4]
polA (N7V09_02750): DNA polymerase I [K02335; EC 2.7.7.7]
